A KEGG organism pathway
Organism: Lactococcus cremoris subsp. cremoris KW2 (Prokaryotes > Bacteria > Bacilli > Lactococcus)
The steps and any description are KEGG's general ones. This genome's genes are matched to them by orthology.

Genes
  ligA (kw2_0424): NAD-dependent DNA ligase LigA [K01972; EC 6.5.1.2]
  dnaE (kw2_0463): DNA polymerase III DnaE [K02337; EC 2.7.7.7]
  dnaN (kw2_0002): DNA polymerase III beta subunit DnaN [K02338; EC 2.7.7.7]
  holA (kw2_1620): DNA polymerase III delta subunit HolA [K02340; EC 2.7.7.7]
  holB (kw2_0398): DNA polymerase III delta' subunit HolB [K02341; EC 2.7.7.7]
  polC1 (kw2_0983): DNA polymerase III alpha subunit Gram-positive type PolC1 [K02342; EC 2.7.7.7]
  dnaX (kw2_2260): DNA polymerase III subunits gamma and tau DnaX [K02343; EC 2.7.7.7]
  ssb1 (kw2_0391): single-strand DNA-binding protein [K03111]
  ssb2 (kw2_2256): single-strand DNA-binding protein [K03111]
  mutS (kw2_2273): DNA mismatch repair protein MutS [K03555]
  mutL (kw2_2271): DNA mismatch repair protein MutL [K03572]
  xseA (kw2_0824): exodeoxyribonuclease VII large subunit XseA [K03601; EC 3.1.11.6]
  xseB (kw2_0825): exodeoxyribonuclease VII small subunit XseB [K03602; EC 3.1.11.6]
  pcrA (kw2_1063): ATP-dependent DNA helicase PcrA [K03657; EC 5.6.2.4]
  polC2 (kw2_2186): DNA polymerase III PolC2 [K03763; EC 2.7.7.7]
  kw2_1612: DNA mismatch repair protein MutS2 [K07456]
  recJ (kw2_0591): single-stranded-DNA-specific exonuclease [K07462; EC 3.1.-.-]

Name of this pathway: Mismatch repair - Lactococcus cremoris subsp. cremoris KW2
KEGG pathway llw03430
Class: Genetic Information Processing > Replication and repair
